# amino acid metabolism > synthesis > glutamate family > proline

Organism: Eucalyptus grandis
Source: MapMan bin assignment (MapMan 3, Phytozome 201)

Genes assigned to this bin (1):
- proline

Identifier: 13.1.2.2.1001
Parent bin: amino acid metabolism > synthesis > glutamate family > proline
